Methylglyoxal degradation in Alternaria atra

Class: Secondary metabolite metabolism. Proteins placed by automatic annotation (unreviewed entries).

Sub-pathway: (R)-lactate from methylglyoxal
Step 1 of 2: lactoylglutathione lyase (EC 4.4.1.5). Genes: ALTATR162_LOCUS998 (A0A8J2HSS6)
  (R)-S-lactoylglutathione = methylglyoxal + glutathione [RHEA:19069]
Step 2 of 2: hydroxyacylglutathione hydrolase (EC 3.1.2.6). Genes: ALTATR162_LOCUS9585 (A0A8J2N3E6)
  an S-(2-hydroxyacyl)glutathione + H2O = a 2-hydroxy carboxylate + glutathione + H(+) [RHEA:21864]
